Organism: Marinihelvus fidelis. Proteins placed by automatic annotation (unreviewed entries).

Sub-pathway: UDP from UMP (UMPK route)
Step 1 of 1: UMP kinase (EC 2.7.4.22). Genes: pyrH (F3N42_14700, A0A5N0T3G0)
  UMP + ATP = UDP + ADP [RHEA:24400]

Sub-pathway: CTP from UDP
Step 2 of 2: CTP synthase (glutamine hydrolyzing) (EC 6.3.4.2). Genes: pyrG (F3N42_13950, A0A5N0T999)
  UTP + L-glutamine + ATP + H2O = CTP + L-glutamate + ADP + phosphate + 2 H(+) [RHEA:26426]
  UTP + NH4(+) + ATP = CTP + ADP + phosphate + 2 H(+) [RHEA:16597]
  L-glutamine + H2O = L-glutamate + NH4(+) [RHEA:15889]

Pathway: CTP biosynthesis via de novo pathway (pyrimidine metabolism) in Marinihelvus fidelis.
